Pathway: Ribosome - Macadamia integrifolia (macadamia nut) (part 1 of 2)
KEGG pathway ming03010
Organism: Macadamia integrifolia (macadamia nut) (Eukaryotes > Plants > Eudicots > Protea family)
Projected from a reference pathway through KEGG orthologs, so not all of it need apply to this organism.
Class: Genetic Information Processing > Translation

[Genes]
- 122058498: 18S ribosomal RNA [K01979]
- 122058499: 18S ribosomal RNA [K01979]
- 122060301: 18S ribosomal RNA [K01979]
- 122062227: 18S ribosomal RNA [K01979]
- 122062228: 18S ribosomal RNA [K01979]
- 122062321: 18S ribosomal RNA [K01979]
- 122062807: 18S ribosomal RNA [K01979]
- 122062923: 18S ribosomal RNA [K01979]
- 122064405: 18S ribosomal RNA [K01979]
- 122065017: 18S ribosomal RNA [K01979]
- 122065241: 18S ribosomal RNA [K01979]
- 122065242: 18S ribosomal RNA [K01979]
- 122065249: 18S ribosomal RNA [K01979]
- 122065277: 18S ribosomal RNA [K01979]
- 122065701: 18S ribosomal RNA [K01979]
- 122066394: 18S ribosomal RNA [K01979]
- 122068346: 18S ribosomal RNA [K01979]
- 122068554: 18S ribosomal RNA [K01979]
- 122068555: 18S ribosomal RNA [K01979]
- 122068558: 18S ribosomal RNA [K01979]
- 122069170: 18S ribosomal RNA [K01979]
- 122069831: 18S ribosomal RNA [K01979]
- 122069898: 18S ribosomal RNA [K01979]
- 122070856: 18S ribosomal RNA [K01979]
- 122071589: 18S ribosomal RNA [K01979]
- 122077648: 18S ribosomal RNA [K01979]
- 122077649: 18S ribosomal RNA [K01979]
- 122077652: 18S ribosomal RNA [K01979]
- 122077653: 18S ribosomal RNA [K01979]
- 122077654: 18S ribosomal RNA [K01979]
- 122080501: 18S ribosomal RNA [K01979]
- 122080502: 18S ribosomal RNA [K01979]
- 122080503: 18S ribosomal RNA [K01979]
- 122080504: 18S ribosomal RNA [K01979]
- 122080505: 18S ribosomal RNA [K01979]
- 122080509: 18S ribosomal RNA [K01979]
- 122080510: 18S ribosomal RNA [K01979]
- 122082977: 18S ribosomal RNA [K01979]
- 122082979: 18S ribosomal RNA [K01979]
- 122086967: 18S ribosomal RNA [K01979]
- 122090325: 18S ribosomal RNA [K01979]
- 122090326: 18S ribosomal RNA [K01979]
- 122090327: 18S ribosomal RNA [K01979]
- 122090328: 18S ribosomal RNA [K01979]
- 122090329: 18S ribosomal RNA [K01979]
- 122090330: 18S ribosomal RNA [K01979]
- 122090332: 18S ribosomal RNA [K01979]
- 122090333: 18S ribosomal RNA [K01979]
- 122090335: 18S ribosomal RNA [K01979]
- 122090336: 18S ribosomal RNA [K01979]
- 122090337: 18S ribosomal RNA [K01979]
- 122090338: 18S ribosomal RNA [K01979]
- 122090340: 18S ribosomal RNA [K01979]
- 122058501: 28S ribosomal RNA [K01982]
- 122058503: 28S ribosomal RNA [K01982]
- 122060307: 28S ribosomal RNA [K01982]
- 122060308: 28S ribosomal RNA [K01982]
- 122060309: 28S ribosomal RNA [K01982]
- 122060310: 28S ribosomal RNA [K01982]
- 122060311: 28S ribosomal RNA [K01982]
- 122060313: 28S ribosomal RNA [K01982]
- 122060314: 28S ribosomal RNA [K01982]
- 122060315: 28S ribosomal RNA [K01982]
- 122060316: 28S ribosomal RNA [K01982]
- 122060318: 28S ribosomal RNA [K01982]
- 122062236: 28S ribosomal RNA [K01982]
- 122062237: 28S ribosomal RNA [K01982]
- 122062238: 28S ribosomal RNA [K01982]
- 122062239: 28S ribosomal RNA [K01982]
- 122062240: 28S ribosomal RNA [K01982]
- 122062241: 28S ribosomal RNA [K01982]
- 122062242: 28S ribosomal RNA [K01982]
- 122062244: 28S ribosomal RNA [K01982]
- 122062324: 28S ribosomal RNA [K01982]
- 122062325: 28S ribosomal RNA [K01982]
- 122062326: 28S ribosomal RNA [K01982]
- 122062327: 28S ribosomal RNA [K01982]
- 122062328: 28S ribosomal RNA [K01982]
- 122062331: 28S ribosomal RNA [K01982]
- 122062333: 28S ribosomal RNA [K01982]
- 122062540: 28S ribosomal RNA [K01982]
- 122062541: 28S ribosomal RNA [K01982]
- 122062542: 28S ribosomal RNA [K01982]
- 122062544: 28S ribosomal RNA [K01982]
- 122062802: 28S ribosomal RNA [K01982]
- 122062803: 28S ribosomal RNA [K01982]
- 122062929: 28S ribosomal RNA [K01982]
- 122062930: 28S ribosomal RNA [K01982]
- 122062931: 28S ribosomal RNA [K01982]
- 122062932: 28S ribosomal RNA [K01982]
- 122062933: 28S ribosomal RNA [K01982]
- 122062934: 28S ribosomal RNA [K01982]
- 122062997: 28S ribosomal RNA [K01982]
- 122062998: 28S ribosomal RNA [K01982]
- 122062999: 28S ribosomal RNA [K01982]
- 122063000: 28S ribosomal RNA [K01982]
- 122063217: 28S ribosomal RNA [K01982]
- 122063218: 28S ribosomal RNA [K01982]
- 122063219: 28S ribosomal RNA [K01982]
- 122063220: 28S ribosomal RNA [K01982]
- 122064001: 28S ribosomal RNA [K01982]
- 122064411: 28S ribosomal RNA [K01982]
- 122064413: 28S ribosomal RNA [K01982]
- 122064414: 28S ribosomal RNA [K01982]
- 122064415: 28S ribosomal RNA [K01982]
- 122064416: 28S ribosomal RNA [K01982]
- 122064417: 28S ribosomal RNA [K01982]
- 122065014: 28S ribosomal RNA [K01982]
- 122065243: 28S ribosomal RNA [K01982]
- 122065244: 28S ribosomal RNA [K01982]
- 122065245: 28S ribosomal RNA [K01982]
- 122065703: 28S ribosomal RNA [K01982]
- 122065704: 28S ribosomal RNA [K01982]
- 122065705: 28S ribosomal RNA [K01982]
- 122065707: 28S ribosomal RNA [K01982]
- 122065708: 28S ribosomal RNA [K01982]
- 122066284: 28S ribosomal RNA [K01982]
- 122067079: 28S ribosomal RNA [K01982]
- 122067080: 28S ribosomal RNA [K01982]
- 122067104: 28S ribosomal RNA [K01982]
- 122067365: 28S ribosomal RNA [K01982]
- 122067423: 28S ribosomal RNA [K01982]
- 122067432: 28S ribosomal RNA [K01982]
- 122068352: 28S ribosomal RNA [K01982]
- 122068355: 28S ribosomal RNA [K01982]
- 122068356: 28S ribosomal RNA [K01982]
- 122068357: 28S ribosomal RNA [K01982]
- 122068358: 28S ribosomal RNA [K01982]
- 122068359: 28S ribosomal RNA [K01982]
- 122068560: 28S ribosomal RNA [K01982]
- 122068561: 28S ribosomal RNA [K01982]
- 122068562: 28S ribosomal RNA [K01982]
- 122068563: 28S ribosomal RNA [K01982]
- 122068564: 28S ribosomal RNA [K01982]
- 122068565: 28S ribosomal RNA [K01982]
- 122068566: 28S ribosomal RNA [K01982]
- 122068567: 28S ribosomal RNA [K01982]
- 122068569: 28S ribosomal RNA [K01982]
- 122068571: 28S ribosomal RNA [K01982]
- 122069047: 28S ribosomal RNA [K01982]
- 122069048: 28S ribosomal RNA [K01982]
- 122069050: 28S ribosomal RNA [K01982]
- 122069051: 28S ribosomal RNA [K01982]
- 122069095: 28S ribosomal RNA [K01982]
- 122069096: 28S ribosomal RNA [K01982]
- 122069097: 28S ribosomal RNA [K01982]
- 122069099: 28S ribosomal RNA [K01982]
- 122069171: 28S ribosomal RNA [K01982]
- 122069833: 28S ribosomal RNA [K01982]
- 122069903: 28S ribosomal RNA [K01982]
- 122069904: 28S ribosomal RNA [K01982]
- 122069905: 28S ribosomal RNA [K01982]
- 122069906: 28S ribosomal RNA [K01982]
- 122069907: 28S ribosomal RNA [K01982]
- 122069908: 28S ribosomal RNA [K01982]
- 122070170: 28S ribosomal RNA [K01982]
- 122070171: 28S ribosomal RNA [K01982]
- 122070172: 28S ribosomal RNA [K01982]
- 122070173: 28S ribosomal RNA [K01982]
- 122070676: 28S ribosomal RNA [K01982]
- 122070677: 28S ribosomal RNA [K01982]
- 122070862: 28S ribosomal RNA [K01982]
- 122070863: 28S ribosomal RNA [K01982]
- 122070864: 28S ribosomal RNA [K01982]
- 122070865: 28S ribosomal RNA [K01982]
- 122070867: 28S ribosomal RNA [K01982]
- 122070868: 28S ribosomal RNA [K01982]
- 122072500: 28S ribosomal RNA [K01982]
- 122072501: 28S ribosomal RNA [K01982]
- 122074995: 28S ribosomal RNA [K01982]
- 122074996: 28S ribosomal RNA [K01982]
- 122074997: 28S ribosomal RNA [K01982]
- 122077660: 28S ribosomal RNA [K01982]
- 122077661: 28S ribosomal RNA [K01982]
- 122077662: 28S ribosomal RNA [K01982]
- 122077663: 28S ribosomal RNA [K01982]
- 122077664: 28S ribosomal RNA [K01982]
- 122077665: 28S ribosomal RNA [K01982]
- 122077666: 28S ribosomal RNA [K01982]
- 122077667: 28S ribosomal RNA [K01982]
- 122077668: 28S ribosomal RNA [K01982]
- 122077670: 28S ribosomal RNA [K01982]
- 122077671: 28S ribosomal RNA [K01982]
- 122077672: 28S ribosomal RNA [K01982]
- 122080518: 28S ribosomal RNA [K01982]
- 122080519: 28S ribosomal RNA [K01982]
- 122080520: 28S ribosomal RNA [K01982]
- 122080521: 28S ribosomal RNA [K01982]
- 122080524: 28S ribosomal RNA [K01982]
- 122080525: 28S ribosomal RNA [K01982]
- 122080526: 28S ribosomal RNA [K01982]
- 122080527: 28S ribosomal RNA [K01982]
- 122080528: 28S ribosomal RNA [K01982]
- 122080531: 28S ribosomal RNA [K01982]
- 122080532: 28S ribosomal RNA [K01982]
- 122082982: 28S ribosomal RNA [K01982]
- 122082983: 28S ribosomal RNA [K01982]
- 122082984: 28S ribosomal RNA [K01982]
- 122082985: 28S ribosomal RNA [K01982]
- 122085294: 28S ribosomal RNA [K01982]
- 122086997: 28S ribosomal RNA [K01982]
- 122087000: 28S ribosomal RNA [K01982]
- 122087005: 28S ribosomal RNA [K01982]
- 122087009: 28S ribosomal RNA [K01982]
- 122087013: 28S ribosomal RNA [K01982]
- 122087026: 28S ribosomal RNA [K01982]
- 122087030: 28S ribosomal RNA [K01982]
- 122087033: 28S ribosomal RNA [K01982]
- 122087037: 28S ribosomal RNA [K01982]
- 122087053: 28S ribosomal RNA [K01982]
- 122090352: 28S ribosomal RNA [K01982]
- 122090354: 28S ribosomal RNA [K01982]
- 122090355: 28S ribosomal RNA [K01982]
- 122090356: 28S ribosomal RNA [K01982]
- 122090357: 28S ribosomal RNA [K01982]
- 122090358: 28S ribosomal RNA [K01982]
- 122090360: 28S ribosomal RNA [K01982]
- 122090361: 28S ribosomal RNA [K01982]
- 122090362: 28S ribosomal RNA [K01982]
- 122090364: 28S ribosomal RNA [K01982]
- 122090365: 28S ribosomal RNA [K01982]
- 122090366: 28S ribosomal RNA [K01982]
- 122090367: 28S ribosomal RNA [K01982]
- 122090368: 28S ribosomal RNA [K01982]
- 122090369: 28S ribosomal RNA [K01982]
- 122090370: 28S ribosomal RNA [K01982]
- 122090372: 28S ribosomal RNA [K01982]
- 122090373: 28S ribosomal RNA [K01982]
- 122090374: 28S ribosomal RNA [K01982]
- 122090375: 28S ribosomal RNA [K01982]
- 122090376: 28S ribosomal RNA [K01982]
- 122090377: 28S ribosomal RNA [K01982]
- 122090378: 28S ribosomal RNA [K01982]
- 122090380: 28S ribosomal RNA [K01982]
- 122090381: 28S ribosomal RNA [K01982]
- 122090382: 28S ribosomal RNA [K01982]
- 122090384: 28S ribosomal RNA [K01982]
- 122090386: 28S ribosomal RNA [K01982]
- 122090387: 28S ribosomal RNA [K01982]
- 122090388: 28S ribosomal RNA [K01982]
- 122090390: 28S ribosomal RNA [K01982]
- 122090391: 28S ribosomal RNA [K01982]
- 122090392: 28S ribosomal RNA [K01982]
- 122090394: 28S ribosomal RNA [K01982]
- 122090396: 28S ribosomal RNA [K01982]
- 122090397: 28S ribosomal RNA [K01982]
- 122090398: 28S ribosomal RNA [K01982]
- 122090399: 28S ribosomal RNA [K01982]
- 122090400: 28S ribosomal RNA [K01982]
- 122090401: 28S ribosomal RNA [K01982]
- 122092533: 28S ribosomal RNA [K01982]
- 122092534: 28S ribosomal RNA [K01982]
- 122092535: 28S ribosomal RNA [K01982]
- 122092536: 28S ribosomal RNA [K01982]
- 122094610: 28S ribosomal RNA [K01982]
- 122094611: 28S ribosomal RNA [K01982]
- 122094612: 28S ribosomal RNA [K01982]
- 122094613: 28S ribosomal RNA [K01982]
- 122094616: 28S ribosomal RNA [K01982]
- 122058486: 5S ribosomal RNA [K01981]
- 122062182: 5S ribosomal RNA [K01981]
- 122062250: 5S ribosomal RNA [K01981]
- 122062260: 5S ribosomal RNA [K01981]
- 122064819: 5S ribosomal RNA [K01981]
- 122065845: 5S ribosomal RNA [K01981]
- 122065846: 5S ribosomal RNA [K01981]
- 122065847: 5S ribosomal RNA [K01981]
- 122065848: 5S ribosomal RNA [K01981]
- 122065849: 5S ribosomal RNA [K01981]
- 122065850: 5S ribosomal RNA [K01981]
- 122065857: 5S ribosomal RNA [K01981]
- 122065867: 5S ribosomal RNA [K01981]
- 122065872: 5S ribosomal RNA [K01981]
- 122065873: 5S ribosomal RNA [K01981]
- 122067064: 5S ribosomal RNA [K01981]
- 122068907: 5S ribosomal RNA [K01981]
- 122068908: 5S ribosomal RNA [K01981]
- 122069556: 5S ribosomal RNA [K01981]
- 122070849: 5S ribosomal RNA [K01981]
- 122072321: 5S ribosomal RNA [K01981]
- 122072322: 5S ribosomal RNA [K01981]
- 122072323: 5S ribosomal RNA [K01981]
- 122072324: 5S ribosomal RNA [K01981]
- 122072325: 5S ribosomal RNA [K01981]
- 122072326: 5S ribosomal RNA [K01981]
- 122072327: 5S ribosomal RNA [K01981]
- 122072328: 5S ribosomal RNA [K01981]
- 122072329: 5S ribosomal RNA [K01981]
- 122072330: 5S ribosomal RNA [K01981]
- 122072331: 5S ribosomal RNA [K01981]
- 122072332: 5S ribosomal RNA [K01981]
- 122072333: 5S ribosomal RNA [K01981]
- 122072334: 5S ribosomal RNA [K01981]
- 122072335: 5S ribosomal RNA [K01981]
- 122072336: 5S ribosomal RNA [K01981]
- 122072337: 5S ribosomal RNA [K01981]
- 122072338: 5S ribosomal RNA [K01981]
- 122072339: 5S ribosomal RNA [K01981]
- 122072340: 5S ribosomal RNA [K01981]
- 122072341: 5S ribosomal RNA [K01981]
- 122072342: 5S ribosomal RNA [K01981]
- 122072343: 5S ribosomal RNA [K01981]
- 122072344: 5S ribosomal RNA [K01981]
- 122072351: 5S ribosomal RNA [K01981]
- 122072362: 5S ribosomal RNA [K01981]
- 122072374: 5S ribosomal RNA [K01981]
- 122072386: 5S ribosomal RNA [K01981]
- 122072395: 5S ribosomal RNA [K01981]
- 122072405: 5S ribosomal RNA [K01981]
- 122072417: 5S ribosomal RNA [K01981]
- 122072429: 5S ribosomal RNA [K01981]
- 122072435: 5S ribosomal RNA [K01981]
- 122072441: 5S ribosomal RNA [K01981]
- 122072452: 5S ribosomal RNA [K01981]
- 122072464: 5S ribosomal RNA [K01981]
- 122072475: 5S ribosomal RNA [K01981]
- 122072486: 5S ribosomal RNA [K01981]
- 122072498: 5S ribosomal RNA [K01981]
- 122072502: 5S ribosomal RNA [K01981]
- 122072503: 5S ribosomal RNA [K01981]
- 122072506: 5S ribosomal RNA [K01981]
- 122072507: 5S ribosomal RNA [K01981]
- 122072508: 5S ribosomal RNA [K01981]
- 122072509: 5S ribosomal RNA [K01981]
- 122072510: 5S ribosomal RNA [K01981]
- 122072511: 5S ribosomal RNA [K01981]
- 122072512: 5S ribosomal RNA [K01981]
- 122072513: 5S ribosomal RNA [K01981]
- 122072514: 5S ribosomal RNA [K01981]
- 122072515: 5S ribosomal RNA [K01981]
- 122072516: 5S ribosomal RNA [K01981]
- 122072517: 5S ribosomal RNA [K01981]
- 122072518: 5S ribosomal RNA [K01981]
- 122072519: 5S ribosomal RNA [K01981]
- 122072520: 5S ribosomal RNA [K01981]
- 122072522: 5S ribosomal RNA [K01981]
- 122072523: 5S ribosomal RNA [K01981]
- 122072524: 5S ribosomal RNA [K01981]
- 122072525: 5S ribosomal RNA [K01981]
- 122072526: 5S ribosomal RNA [K01981]
- 122072527: 5S ribosomal RNA [K01981]
- 122072528: 5S ribosomal RNA [K01981]
- 122072529: 5S ribosomal RNA [K01981]
- 122072530: 5S ribosomal RNA [K01981]
- 122072531: 5S ribosomal RNA [K01981]
- 122072532: 5S ribosomal RNA [K01981]
- 122072533: 5S ribosomal RNA [K01981]
- 122072534: 5S ribosomal RNA [K01981]
- 122072535: 5S ribosomal RNA [K01981]
- 122072536: 5S ribosomal RNA [K01981]
- 122077601: 5S ribosomal RNA [K01981]
- 122077675: 5S ribosomal RNA [K01981]
- 122082903: 5S ribosomal RNA [K01981]
- 122086546: 5S ribosomal RNA [K01981]
- 122090189: 5S ribosomal RNA [K01981]
- 122090304: 5S ribosomal RNA [K01981]
- 122092491: 5S ribosomal RNA [K01981]
- 122092541: 5S ribosomal RNA [K01981]
- 122092553: 5S ribosomal RNA [K01981]
- 122092564: 5S ribosomal RNA [K01981]
- 122092575: 5S ribosomal RNA [K01981]
- 122094432: 5S ribosomal RNA [K01981]
- 122094433: 5S ribosomal RNA [K01981]
- 122094434: 5S ribosomal RNA [K01981]
- 122094435: 5S ribosomal RNA [K01981]
- 122094436: 5S ribosomal RNA [K01981]
- 122094437: 5S ribosomal RNA [K01981]
- 122094439: 5S ribosomal RNA [K01981]
- 122094440: 5S ribosomal RNA [K01981]
- 122094441: 5S ribosomal RNA [K01981]
- 122094442: 5S ribosomal RNA [K01981]
- 122094443: 5S ribosomal RNA [K01981]
- 122094444: 5S ribosomal RNA [K01981]
- 122094445: 5S ribosomal RNA [K01981]
- 122094446: 5S ribosomal RNA [K01981]
- 122094447: 5S ribosomal RNA [K01981]
- 122094448: 5S ribosomal RNA [K01981]
- 122094449: 5S ribosomal RNA [K01981]
- 122094450: 5S ribosomal RNA [K01981]
- 122094451: 5S ribosomal RNA [K01981]
- 122094452: 5S ribosomal RNA [K01981]
- 122094461: 5S ribosomal RNA [K01981]
- 122094472: 5S ribosomal RNA [K01981]
- 122094480: 5S ribosomal RNA [K01981]
- 122094491: 5S ribosomal RNA [K01981]
- 122094502: 5S ribosomal RNA [K01981]
- 122094514: 5S ribosomal RNA [K01981]
- 122094525: 5S ribosomal RNA [K01981]
- 122094536: 5S ribosomal RNA [K01981]
- 122094542: 5S ribosomal RNA [K01981]
- 122094548: 5S ribosomal RNA [K01981]
- 122094559: 5S ribosomal RNA [K01981]
- 122094570: 5S ribosomal RNA [K01981]
- 122094581: 5S ribosomal RNA [K01981]
- 122094593: 5S ribosomal RNA [K01981]
- 122094604: 5S ribosomal RNA [K01981]
- 122094607: 5S ribosomal RNA [K01981]
- 122094608: 5S ribosomal RNA [K01981]
- 122094617: 5S ribosomal RNA [K01981]
- 122094618: 5S ribosomal RNA [K01981]
- 122094619: 5S ribosomal RNA [K01981]
- 122094620: 5S ribosomal RNA [K01981]
- 122094621: 5S ribosomal RNA [K01981]
- 122094622: 5S ribosomal RNA [K01981]
- 122094623: 5S ribosomal RNA [K01981]
- 122094624: 5S ribosomal RNA [K01981]
- 122094625: 5S ribosomal RNA [K01981]
- 122094626: 5S ribosomal RNA [K01981]
- 122094627: 5S ribosomal RNA [K01981]
- 122094628: 5S ribosomal RNA [K01981]
- 122094629: 5S ribosomal RNA [K01981]
- 122094630: 5S ribosomal RNA [K01981]
- 122094631: 5S ribosomal RNA [K01981]
- 122094633: 5S ribosomal RNA [K01981]
- 122094634: 5S ribosomal RNA [K01981]
- 122094635: 5S ribosomal RNA [K01981]
- 122094636: 5S ribosomal RNA [K01981]
- 122094637: 5S ribosomal RNA [K01981]
- 122094638: 5S ribosomal RNA [K01981]
- 122094639: 5S ribosomal RNA [K01981]
- 122094640: 5S ribosomal RNA [K01981]
- 122094641: 5S ribosomal RNA [K01981]
- 122094642: 5S ribosomal RNA [K01981]
- 122094643: 5S ribosomal RNA [K01981]
- 122094644: 5S ribosomal RNA [K01981]
- 122094645: 5S ribosomal RNA [K01981]
- 122094646: 5S ribosomal RNA [K01981]
- 122094647: 5S ribosomal RNA [K01981]
- 122058500: 5.8S ribosomal RNA [K01986]
- 122058504: 5.8S ribosomal RNA [K01986]
- 122060266: 5.8S ribosomal RNA [K01986]
- 122060277: 5.8S ribosomal RNA [K01986]
- 122060289: 5.8S ribosomal RNA [K01986]
- 122060300: 5.8S ribosomal RNA [K01986]
- 122060305: 5.8S ribosomal RNA [K01986]
- 122060306: 5.8S ribosomal RNA [K01986]
- 122060312: 5.8S ribosomal RNA [K01986]
- 122060321: 5.8S ribosomal RNA [K01986]
- 122060322: 5.8S ribosomal RNA [K01986]
- 122060323: 5.8S ribosomal RNA [K01986]
- 122060325: 5.8S ribosomal RNA [K01986]
- 122060326: 5.8S ribosomal RNA [K01986]
- 122060345: 5.8S ribosomal RNA [K01986]
- 122060356: 5.8S ribosomal RNA [K01986]
- 122062209: 5.8S ribosomal RNA [K01986]
- 122062221: 5.8S ribosomal RNA [K01986]
- 122062233: 5.8S ribosomal RNA [K01986]
- 122062234: 5.8S ribosomal RNA [K01986]
- 122062243: 5.8S ribosomal RNA [K01986]
- 122062247: 5.8S ribosomal RNA [K01986]
- 122062248: 5.8S ribosomal RNA [K01986]
- 122062249: 5.8S ribosomal RNA [K01986]
- 122062251: 5.8S ribosomal RNA [K01986]
- 122062252: 5.8S ribosomal RNA [K01986]
- 122062253: 5.8S ribosomal RNA [K01986]
- 122062254: 5.8S ribosomal RNA [K01986]
- 122062255: 5.8S ribosomal RNA [K01986]
- 122062256: 5.8S ribosomal RNA [K01986]
- 122062310: 5.8S ribosomal RNA [K01986]
- 122062311: 5.8S ribosomal RNA [K01986]
- 122062312: 5.8S ribosomal RNA [K01986]
- 122062320: 5.8S ribosomal RNA [K01986]
- 122062322: 5.8S ribosomal RNA [K01986]
- 122062323: 5.8S ribosomal RNA [K01986]
- 122062537: 5.8S ribosomal RNA [K01986]
- 122062538: 5.8S ribosomal RNA [K01986]
- 122062539: 5.8S ribosomal RNA [K01986]
- 122062547: 5.8S ribosomal RNA [K01986]
- 122062548: 5.8S ribosomal RNA [K01986]
- 122062549: 5.8S ribosomal RNA [K01986]
- 122062801: 5.8S ribosomal RNA [K01986]
- 122062805: 5.8S ribosomal RNA [K01986]
- 122062918: 5.8S ribosomal RNA [K01986]
- 122062919: 5.8S ribosomal RNA [K01986]
- 122062920: 5.8S ribosomal RNA [K01986]
- 122062921: 5.8S ribosomal RNA [K01986]
- 122062928: 5.8S ribosomal RNA [K01986]
- 122062935: 5.8S ribosomal RNA [K01986]
- 122062937: 5.8S ribosomal RNA [K01986]
- 122062939: 5.8S ribosomal RNA [K01986]
- 122062992: 5.8S ribosomal RNA [K01986]
- 122062995: 5.8S ribosomal RNA [K01986]
- 122062996: 5.8S ribosomal RNA [K01986]
- 122063003: 5.8S ribosomal RNA [K01986]
- 122063004: 5.8S ribosomal RNA [K01986]
- 122063005: 5.8S ribosomal RNA [K01986]
- 122063214: 5.8S ribosomal RNA [K01986]
- 122063215: 5.8S ribosomal RNA [K01986]
- 122063216: 5.8S ribosomal RNA [K01986]
- 122063223: 5.8S ribosomal RNA [K01986]
- 122063224: 5.8S ribosomal RNA [K01986]
- 122063225: 5.8S ribosomal RNA [K01986]
- 122063658: 5.8S ribosomal RNA [K01986]
- 122063999: 5.8S ribosomal RNA [K01986]
- 122064395: 5.8S ribosomal RNA [K01986]
- 122064396: 5.8S ribosomal RNA [K01986]
- 122064397: 5.8S ribosomal RNA [K01986]
- 122064398: 5.8S ribosomal RNA [K01986]
- 122064406: 5.8S ribosomal RNA [K01986]
- 122064412: 5.8S ribosomal RNA [K01986]
- 122064419: 5.8S ribosomal RNA [K01986]
- 122064420: 5.8S ribosomal RNA [K01986]
- 122065013: 5.8S ribosomal RNA [K01986]
- 122065240: 5.8S ribosomal RNA [K01986]
- 122065247: 5.8S ribosomal RNA [K01986]
- 122065248: 5.8S ribosomal RNA [K01986]
- 122065700: 5.8S ribosomal RNA [K01986]
- 122065706: 5.8S ribosomal RNA [K01986]
- 122065709: 5.8S ribosomal RNA [K01986]
- 122065710: 5.8S ribosomal RNA [K01986]
- 122065711: 5.8S ribosomal RNA [K01986]
- 122066283: 5.8S ribosomal RNA [K01986]
- 122067078: 5.8S ribosomal RNA [K01986]
- 122067082: 5.8S ribosomal RNA [K01986]
- 122067103: 5.8S ribosomal RNA [K01986]
- 122067364: 5.8S ribosomal RNA [K01986]
- 122067367: 5.8S ribosomal RNA [K01986]
- 122067421: 5.8S ribosomal RNA [K01986]
- 122067431: 5.8S ribosomal RNA [K01986]
- 122067998: 5.8S ribosomal RNA [K01986]
- 122068004: 5.8S ribosomal RNA [K01986]
- 122068337: 5.8S ribosomal RNA [K01986]
- 122068338: 5.8S ribosomal RNA [K01986]
- 122068339: 5.8S ribosomal RNA [K01986]
- 122068340: 5.8S ribosomal RNA [K01986]
- 122068341: 5.8S ribosomal RNA [K01986]
- 122068354: 5.8S ribosomal RNA [K01986]
- 122068361: 5.8S ribosomal RNA [K01986]
- 122068362: 5.8S ribosomal RNA [K01986]
- 122068535: 5.8S ribosomal RNA [K01986]
- 122068545: 5.8S ribosomal RNA [K01986]
- 122068546: 5.8S ribosomal RNA [K01986]
- 122068547: 5.8S ribosomal RNA [K01986]
- 122068548: 5.8S ribosomal RNA [K01986]
- 122068549: 5.8S ribosomal RNA [K01986]
- 122068550: 5.8S ribosomal RNA [K01986]
- 122068556: 5.8S ribosomal RNA [K01986]
- 122068559: 5.8S ribosomal RNA [K01986]
- 122068568: 5.8S ribosomal RNA [K01986]
- 122068572: 5.8S ribosomal RNA [K01986]
- 122069044: 5.8S ribosomal RNA [K01986]
- 122069045: 5.8S ribosomal RNA [K01986]
- 122069046: 5.8S ribosomal RNA [K01986]
- 122069054: 5.8S ribosomal RNA [K01986]
- 122069055: 5.8S ribosomal RNA [K01986]
- 122069056: 5.8S ribosomal RNA [K01986]
- 122069088: 5.8S ribosomal RNA [K01986]
- 122069089: 5.8S ribosomal RNA [K01986]
- 122069094: 5.8S ribosomal RNA [K01986]
- 122069098: 5.8S ribosomal RNA [K01986]
- 122069102: 5.8S ribosomal RNA [K01986]
- 122069103: 5.8S ribosomal RNA [K01986]
- 122069168: 5.8S ribosomal RNA [K01986]
- 122069418: 5.8S ribosomal RNA [K01986]
- 122069632: 5.8S ribosomal RNA [K01986]
- 122069827: 5.8S ribosomal RNA [K01986]
- 122069834: 5.8S ribosomal RNA [K01986]
- 122069892: 5.8S ribosomal RNA [K01986]
- 122069893: 5.8S ribosomal RNA [K01986]
- 122069894: 5.8S ribosomal RNA [K01986]
- 122069896: 5.8S ribosomal RNA [K01986]
- 122069902: 5.8S ribosomal RNA [K01986]
- 122069909: 5.8S ribosomal RNA [K01986]
- 122069911: 5.8S ribosomal RNA [K01986]
- 122069912: 5.8S ribosomal RNA [K01986]
- 122070165: 5.8S ribosomal RNA [K01986]
- 122070166: 5.8S ribosomal RNA [K01986]
- 122070169: 5.8S ribosomal RNA [K01986]
- 122070175: 5.8S ribosomal RNA [K01986]
- 122070178: 5.8S ribosomal RNA [K01986]
- 122070179: 5.8S ribosomal RNA [K01986]
- 122070675: 5.8S ribosomal RNA [K01986]
- 122070850: 5.8S ribosomal RNA [K01986]
- 122070851: 5.8S ribosomal RNA [K01986]
- 122070852: 5.8S ribosomal RNA [K01986]
- 122070853: 5.8S ribosomal RNA [K01986]
- 122070854: 5.8S ribosomal RNA [K01986]
- 122070866: 5.8S ribosomal RNA [K01986]
- 122070870: 5.8S ribosomal RNA [K01986]
- 122070871: 5.8S ribosomal RNA [K01986]
- 122071801: 5.8S ribosomal RNA [K01986]
- 122072392: 5.8S ribosomal RNA [K01986]
- 122074987: 5.8S ribosomal RNA [K01986]
- 122074993: 5.8S ribosomal RNA [K01986]
- 122074998: 5.8S ribosomal RNA [K01986]
- 122074999: 5.8S ribosomal RNA [K01986]
- 122075000: 5.8S ribosomal RNA [K01986]
- 122077627: 5.8S ribosomal RNA [K01986]
- 122077638: 5.8S ribosomal RNA [K01986]
- 122077650: 5.8S ribosomal RNA [K01986]
- 122077655: 5.8S ribosomal RNA [K01986]
- 122077656: 5.8S ribosomal RNA [K01986]
- 122077658: 5.8S ribosomal RNA [K01986]
- 122077659: 5.8S ribosomal RNA [K01986]
- 122077669: 5.8S ribosomal RNA [K01986]
- 122077676: 5.8S ribosomal RNA [K01986]
- 122077677: 5.8S ribosomal RNA [K01986]
- 122077678: 5.8S ribosomal RNA [K01986]
- 122077679: 5.8S ribosomal RNA [K01986]
- 122077680: 5.8S ribosomal RNA [K01986]
- 122077681: 5.8S ribosomal RNA [K01986]
- 122077682: 5.8S ribosomal RNA [K01986]
- 122077683: 5.8S ribosomal RNA [K01986]
- 122080449: 5.8S ribosomal RNA [K01986]
- 122080460: 5.8S ribosomal RNA [K01986]
- 122080471: 5.8S ribosomal RNA [K01986]
- 122080483: 5.8S ribosomal RNA [K01986]
- 122080495: 5.8S ribosomal RNA [K01986]
- 122080507: 5.8S ribosomal RNA [K01986]
- 122080514: 5.8S ribosomal RNA [K01986]
- 122080516: 5.8S ribosomal RNA [K01986]
- 122080517: 5.8S ribosomal RNA [K01986]
- 122080530: 5.8S ribosomal RNA [K01986]
- 122080536: 5.8S ribosomal RNA [K01986]
- 122080537: 5.8S ribosomal RNA [K01986]
- 122080538: 5.8S ribosomal RNA [K01986]
- 122080540: 5.8S ribosomal RNA [K01986]
- 122080541: 5.8S ribosomal RNA [K01986]
- 122080542: 5.8S ribosomal RNA [K01986]
- 122080543: 5.8S ribosomal RNA [K01986]
- 122080545: 5.8S ribosomal RNA [K01986]
- 122080546: 5.8S ribosomal RNA [K01986]
- 122082978: 5.8S ribosomal RNA [K01986]
- 122082981: 5.8S ribosomal RNA [K01986]
- 122082987: 5.8S ribosomal RNA [K01986]
- 122082988: 5.8S ribosomal RNA [K01986]
- 122082990: 5.8S ribosomal RNA [K01986]
- 122085271: 5.8S ribosomal RNA [K01986]
- 122086579: 5.8S ribosomal RNA [K01986]
- 122086625: 5.8S ribosomal RNA [K01986]
- 122086673: 5.8S ribosomal RNA [K01986]
- 122086740: 5.8S ribosomal RNA [K01986]
- 122086814: 5.8S ribosomal RNA [K01986]
- 122086880: 5.8S ribosomal RNA [K01986]
- 122086943: 5.8S ribosomal RNA [K01986]
- 122086985: 5.8S ribosomal RNA [K01986]
- 122086987: 5.8S ribosomal RNA [K01986]
- 122086989: 5.8S ribosomal RNA [K01986]
- 122087049: 5.8S ribosomal RNA [K01986]
- 122087070: 5.8S ribosomal RNA [K01986]
- 122087075: 5.8S ribosomal RNA [K01986]
- 122087170: 5.8S ribosomal RNA [K01986]
- 122087222: 5.8S ribosomal RNA [K01986]
- 122090190: 5.8S ribosomal RNA [K01986]
- 122090191: 5.8S ribosomal RNA [K01986]
- 122090192: 5.8S ribosomal RNA [K01986]
- 122090193: 5.8S ribosomal RNA [K01986]
- 122090194: 5.8S ribosomal RNA [K01986]
- 122090195: 5.8S ribosomal RNA [K01986]
- 122090196: 5.8S ribosomal RNA [K01986]
- 122090197: 5.8S ribosomal RNA [K01986]
- 122090198: 5.8S ribosomal RNA [K01986]
- 122090205: 5.8S ribosomal RNA [K01986]
- 122090216: 5.8S ribosomal RNA [K01986]
- 122090227: 5.8S ribosomal RNA [K01986]
- 122090239: 5.8S ribosomal RNA [K01986]
- 122090251: 5.8S ribosomal RNA [K01986]
- 122090263: 5.8S ribosomal RNA [K01986]
- 122090274: 5.8S ribosomal RNA [K01986]
